N-acetylneuraminate degradation in Vireo altiloquus

Class: Amino-sugar metabolism. Proteins placed by automatic annotation (unreviewed entries).

Sub-pathway: D-fructose 6-phosphate from N-acetylneuraminate
Step 4 of 5: N-acetylglucosamine-6-phosphate deacetylase (EC 3.5.1.25). Genes: Amdhd2 (VIRALT_R12901, A0A7K5L428)
  N-acetyl-D-glucosamine 6-phosphate + H2O = D-glucosamine 6-phosphate + acetate [RHEA:22936]
